One subsystem of EMBL GEMs Henriciella marina DSM 19595, a genome-scale metabolic model of Henriciella marina DSM 19595: 6 reactions and 3 genes.
The model file names no subsystems; reactions are grouped by the subsystem or pathway that their identifiers have in BiGG, VMH, KEGG or MetaCyc, so a group may be only a fragment of its pathway.

- H2O + NAD+ + Propanal → 2 H+ + NADH + Propionate (n-C3:0) in the cytosol. Aldehyde dehydrogenase  propanal  NAD, encoded by WP_018147982.1.
- H2O + NAD+ + Aminoacetaldehyde → Glycine + H+ + NADH in the cytosol. Aldehyde dehydrogenase  aminoacetaldehyde  NAD, encoded by WP_018147982.1.
- H2O + NAD+ + Hexanal → 2 H+ + Hexanoate (n-C6:0) + NADH in the cytosol. Aldehyde dehydrogenase  hexanal  NAD (EC 1.2.1.3, 1.2.1.36, 1.2.1.48), encoded by WP_018147982.1.
- H2O + Formamide → Formate + Ammonium in the cytosol. FORAMD (EC 3.5.1.49), encoded by WP_018148939.1.
- ATP + 2-Inosose → ADP + Dihydroxyacetone phosphate + 2 H+ + Malonate semialdehyde in the cytosol. Inositol catabolic reactions  lumped, no gene assigned.
- 2 H2O + Dextrin → 2 D-Glucose in the cytosol. Maltodextrin glucosidase  dextrin, encoded by WP_018147726.1.

Genes: WP_018147982.1, WP_018148939.1, WP_018147726.1

Subsystem: Carbohydrates and related molecules